Pathway: Porphyrin metabolism - Bacteroides finegoldii
KEGG pathway bfin00860
Organism: Bacteroides finegoldii (Prokaryotes > Bacteria > Bacteroidota > Bacteroides)
Derived from the reference map by orthology, which does not show that the pathway is active here.
Only part of this genome's gene assignments is listed here.
Class: Metabolism > Metabolism of cofactors and vitamins

[Reactions]
L-Glutamate => L-Glutamyl-tRNA(Glu). tRNA(Glu) + L-Glutamate + ATP <=> L-Glutamyl-tRNA(Glu) + Diphosphate + AMP (R05578, EC 6.1.1.17). Catalysed by glutamyl-tRNA synthetase: gltX (BFINE_04780).
Coproporphyrinogen III => Protoporphyrinogen IX. Coproporphyrinogen III + 2 S-Adenosyl-L-methionine <=> Protoporphyrinogen IX + 2 CO2 + 2 L-Methionine + 2 5'-Deoxyadenosine (R06895, EC 1.3.98.3). Catalysed by oxygen-independent coproporphyrinogen III oxidase: BFINE_29640.
Fe2+ => Fe3+. Oxygen + 4 Fe2+ + 4 H+ <=> 4 Fe3+ + 2 H2O (R00078, EC 1.16.3.1). Catalysed by bacterioferritin: BFINE_01920.
